Methionine Metabolism in Bacillus salsus IBRC M10078
Subsystem of EMBL GEMs Bacillus salsus IBRC M10078, a genome-scale metabolic model of Bacillus salsus IBRC M10078. It holds 24 reactions and 15 genes.
The model file names no subsystems; reactions are grouped by the subsystem or pathway that their identifiers have in BiGG, VMH, KEGG or MetaCyc, so a group may be only a fragment of its pathway.

1. Homoserine O trans acetylase, EC 2.3.1.31
   Acetyl-CoA + L-Homoserine <=> CoA + O Acetyl L homoserine  (cytosol)
   Genes: WP_090852654.1 or WP_090857010.1

2. O acetylhomoserine  thiol  lyase, EC 2.5.1.49
   Hydrogen sulfide + O Acetyl L homoserine => Acetate + H+ + L-Homocysteine  (cytosol)
   Genes: WP_090857010.1 or WP_090857016.1

3. Adenosylhomocysteinase, EC 3.3.1.1
   S-Adenosyl-L-homocysteine + H2O <=> Adenosine + L-Homocysteine  (cytosol)

4. Homocysteine S-methyltransferase, EC 2.1.1.10
   S-Adenosyl-L-methionine + L-Homocysteine => S-Adenosyl-L-homocysteine + H+ + L-Methionine  (cytosol)
   Genes: WP_090853775.1

5. S-adenosylhomocysteine nucleosidase, EC 3.2.2.9
   S-Adenosyl-L-homocysteine + H2O => Adenine + S-Ribosyl-L-homocysteine  (cytosol)
   Genes: WP_090854940.1

6. S-ribosylhomocysteine cleavage enzyme, EC 4.4.1.21
   S-Ribosyl-L-homocysteine => 4,5-dihydroxy-2,3-pentanedione + L-Homocysteine  (cytosol)
   Genes: WP_090849959.1

7. 4,5-dihydroxy-2,3-pentanedione cyclization (spontaneous)
   4,5-dihydroxy-2,3-pentanedione => (2R,4S)-2-methyl-2,4-dihydroxydihydrofuran-3-one  (cytosol)
   Genes: none (spontaneous)

8. (2R,4S)-2-methyl-2,3,3,4-tetrahydroxytetrahydrofuran synthesis (spontaneous)
   H2O + (2R,4S)-2-methyl-2,4-dihydroxydihydrofuran-3-one => (2R,4S)-2-methyl-2,3,3,4-tetrahydroxytetrahydrofuran  (cytosol)
   Genes: none (spontaneous)

9. Methionine synthase, EC 2.1.1.13
   5-Methyltetrahydrofolate + L-Homocysteine => H+ + L-Methionine + 5,6,7,8-Tetrahydrofolate  (cytosol)
   Genes: WP_090854053.1 or WP_090855885.1 or WP_090856376.1

10. Methionine adenosyltransferase, EC 2.5.1.6
   ATP + H2O + L-Methionine => S-Adenosyl-L-methionine + Phosphate + Diphosphate  (cytosol)
   Genes: WP_090849931.1

11. Methionine g lyase, EC 4.4.1.11
   H2O + L-Methionine => 2-Oxobutanoate + Ammonium + Methanethiol  (cytosol)
   Genes: WP_090856149.1

12. Methionine oxidation (spontaneous)
   Hydrogen peroxide + L-Methionine => H2O + L-Methionine Sulfoxide  (cytosol)
   Genes: none (spontaneous)

13. L-methionine-S-oxide reductase, EC 1.8.4.14
   L-Methionine Sulfoxide + Reduced thioredoxin => H2O + L-Methionine + Oxidized thioredoxin  (cytosol)
   Genes: WP_090850831.1 or (WP_090849052.1 and WP_090850831.1)

14. Methionine oxidation 2 (spontaneous)
   Hydrogen peroxide + L-Methionine => H2O + L-methionine-R-sulfoxide  (cytosol)
   Genes: none (spontaneous)

15. L-methionine-R-sulfoxide reductase, EC 1.8.4.14
   L-methionine-R-sulfoxide + Reduced thioredoxin => H2O + L-Methionine + Oxidized thioredoxin  (cytosol)
   Genes: WP_090850831.1

16. METS, EC 2.1.1.13
   5-Methyltetrahydrofolate + L-Homocysteine => L-Methionine + 5,6,7,8-Tetrahydrofolate  (cytosol)
   Genes: WP_090854053.1

17. Metb1, EC 2.5.1.48
   L-Cysteine + O Acetyl L homoserine => Acetate + L-Cystathionine + H+  (cytosol)
   Genes: WP_090857016.1

18. Cystathionine g lyase, EC 4.4.1.1
   L-Cystathionine + H2O => 2-Oxobutanoate + L-Cysteine + Ammonium  (cytosol)
   Genes: WP_090857016.1

19. O-succinylhomoserine lyase (L-cysteine), EC 2.5.1.48
   L-Cysteine + O-Succinyl-L-homoserine => L-Cystathionine + H+ + Succinate  (cytosol)
   Genes: WP_090857010.1 or WP_090857016.1

20. Cystathionine b-lyase, EC 4.4.1.8
   L-Cystathionine + H2O => L-Homocysteine + Ammonium + Pyruvate  (cytosol)
   Genes: WP_090859423.1

21. Homoserine O-succinyltransferase, EC 2.3.1.46
   L-Homoserine + Succinyl-CoA => CoA + O-Succinyl-L-homoserine  (cytosol)
   Genes: WP_090852654.1

22. O succinylhomoserine lyase  H2S, EC 2.5.1.-, 2.5.1.48
   Hydrogen sulfide + O-Succinyl-L-homoserine => L-Homocysteine + Succinate  (cytosol)
   Genes: WP_090851026.1

23. O-succinylhomoserine lyase (H2S), EC 2.5.1.48
   Hydrogen sulfide + O-Succinyl-L-homoserine => H+ + L-Homocysteine + Succinate  (cytosol)
   Genes: WP_090857010.1 or WP_090857016.1

24. O succinylhomoserine lyase  elimination   reversible, EC 4.2.99.9
   H2O + O-Succinyl-L-homoserine => 2-Oxobutanoate + H+ + Ammonium + Succinate  (cytosol)
   Genes: WP_090851026.1 or WP_090857016.1